Riboflavin metabolism - Legionella waltersii
KEGG pathway lwa00740
Organism: Legionella waltersii (Prokaryotes > Bacteria > other Gammaproteobacteria > Legionella)
Genes are placed on KEGG's reference pathway by orthology. The organism may not use every step.
Class: Metabolism > Metabolism of cofactors and vitamins

## Riboflavin biosynthesis, plants and bacteria, GTP => riboflavin/FMN/FAD (module M00125, partly present)
1) GTP => 2,5-Diamino-6-(5-phospho-D-ribosylamino)pyrimidin-4(3H)-one. GTP + 4 H2O <=> Formate + 2,5-Diamino-6-(5-phospho-D-ribosylamino)pyrimidin-4(3H)-one + 2 Orthophosphate (R00425, EC 3.5.4.25). Catalysed by 3,4-dihydroxy 2-butanone 4-phosphate synthase / GTP cyclohydrolase II: ribA_1 (SAMEA4504053_1402).
2) 2,5-Diamino-6-(5-phospho-D-ribosylamino)pyrimidin-4(3H)-one => 5-Amino-6-(5'-phosphoribosylamino)uracil. 2,5-Diamino-6-(5-phospho-D-ribosylamino)pyrimidin-4(3H)-one + H2O <=> 5-Amino-6-(5'-phosphoribosylamino)uracil + Ammonia (R03459, EC 3.5.4.26). Catalysed by diaminohydroxyphosphoribosylaminopyrimidine deaminase / 5-amino-6-(5-phosphoribosylamino)uracil reductase: ribD (SAMEA4504053_1400).
3) 5-Amino-6-(5'-phosphoribosylamino)uracil => 5-Amino-6-(5'-phospho-D-ribitylamino)uracil. 5-Amino-6-(5'-phospho-D-ribitylamino)uracil + NADP+ <=> 5-Amino-6-(5'-phosphoribosylamino)uracil + NADPH + H+ (R03458, EC 1.1.1.193). Catalysed by diaminohydroxyphosphoribosylaminopyrimidine deaminase / 5-amino-6-(5-phosphoribosylamino)uracil reductase: ribD.
4) 5-Amino-6-(5'-phospho-D-ribitylamino)uracil => 5-Amino-6-(1-D-ribitylamino)uracil. Reaction R07280. No gene is listed for this step.
5) New starting compound: D-Ribulose 5-phosphate => L-3,4-Dihydroxybutan-2-one 4-phosphate. D-Ribulose 5-phosphate <=> L-3,4-Dihydroxybutan-2-one 4-phosphate + Formate (R07281, EC 4.1.99.12). Catalysed by 3,4-dihydroxy 2-butanone 4-phosphate synthase / GTP cyclohydrolase II: ribA_1.
6) 5-Amino-6-(1-D-ribitylamino)uracil + L-3,4-Dihydroxybutan-2-one 4-phosphate => 6,7-Dimethyl-8-(D-ribityl)lumazine. 5-Amino-6-(1-D-ribitylamino)uracil + L-3,4-Dihydroxybutan-2-one 4-phosphate <=> 6,7-Dimethyl-8-(D-ribityl)lumazine + 2 H2O + Orthophosphate (R04457, EC 2.5.1.78). Catalysed by 6,7-dimethyl-8-ribityllumazine synthase: ribH (SAMEA4504053_1403).
7) 6,7-Dimethyl-8-(D-ribityl)lumazine => Riboflavin. 2 6,7-Dimethyl-8-(D-ribityl)lumazine <=> Riboflavin + 5-Amino-6-(1-D-ribitylamino)uracil (R00066, EC 2.5.1.9). Catalysed by riboflavin synthase: ribE (SAMEA4504053_1401).
8) Riboflavin => FMN. ATP + Riboflavin <=> ADP + FMN (R00549, EC 2.7.1.26). Catalysed by riboflavin kinase / FMN adenylyltransferase: ribF (SAMEA4504053_1272).
9) FMN => FAD. ATP + FMN <=> Diphosphate + FAD (R00161, EC 2.7.7.2). Catalysed by riboflavin kinase / FMN adenylyltransferase: ribF.

## Further reactions
- Dimethylallyl phosphate + Reduced FMN => Prenylated FMNH2. Dimethylallyl phosphate + Reduced FMN <=> Prenylated FMNH2 + Orthophosphate (R11225, EC 2.5.1.129). Catalysed by flavin prenyltransferase: ubiX (SAMEA4504053_3413).
- Prenol => Dimethylallyl phosphate. Prenol + ATP <=> Dimethylallyl phosphate + ADP (R12897, EC 2.7.1.-). Catalysed by hydroxyethylthiazole kinase: thiM (SAMEA4504053_0113).
